Organism: Actinoplanes xinjiangensis. Proteins placed by automatic annotation (unreviewed entries).

Sub-pathway: iminoaspartate from L-aspartate (oxidase route)
Step 1 of 1: L-aspartate oxidase (EC 1.4.3.16). Genes: BC793_109203 (A0A316FCN9)
  L-aspartate + O2 = iminosuccinate + H2O2 [RHEA:25876]

Sub-pathway: nicotinate D-ribonucleotide from nicotinate
Step 1 of 1: nicotinate phosphoribosyltransferase (EC 6.3.4.21). Genes: BC793_11073 (A0A316FB79)
  5-phospho-alpha-D-ribose 1-diphosphate + nicotinate + ATP + H2O = nicotinate beta-D-ribonucleotide + ADP + phosphate + diphosphate [RHEA:36163]

Sub-pathway: quinolinate from L-kynurenine
Step 2 of 3: kynureninase (EC 3.7.1.3). Genes: kynU (BC793_102475, A0A316FUU4)
  L-kynurenine + H2O = anthranilate + L-alanine + H(+) [RHEA:16813]
  3-hydroxy-L-kynurenine + H2O = 3-hydroxyanthranilate + L-alanine + H(+) [RHEA:25143]

Sub-pathway: quinolinate from iminoaspartate
Step 1 of 1: quinolinate synthase (EC 2.5.1.72). Genes: nadA (BC793_104323, A0A316FL69)
  iminosuccinate + dihydroxyacetone phosphate = quinolinate + phosphate + 2 H2O + H(+) [RHEA:25888]

Sub-pathway: nicotinate D-ribonucleotide from quinolinate
Step 1 of 1: nicotinate-nucleotide diphosphorylase (carboxylating) (EC 2.4.2.19). Genes: BC793_109204 (A0A316FET2)
  nicotinate beta-D-ribonucleotide + CO2 + diphosphate = quinolinate + 5-phospho-alpha-D-ribose 1-diphosphate + 2 H(+) [RHEA:12733]

Sub-pathway: deamido-NAD(+) from nicotinate D-ribonucleotide
Step 1 of 1: nicotinate-nucleotide adenylyltransferase (EC 2.7.7.18). Genes: nadD (BC793_10428, A0A316FKC6)
  nicotinate beta-D-ribonucleotide + ATP + H(+) = deamido-NAD(+) + diphosphate [RHEA:22860]

Sub-pathway: NAD(+) from deamido-NAD(+) (L-Gln route)
Step 1 of 1: NAD(+) synthase (glutamine-hydrolyzing) (EC 6.3.5.1). Genes: nadE (BC793_104253, A0A316FL04)
  deamido-NAD(+) + L-glutamine + ATP + H2O = L-glutamate + AMP + diphosphate + NAD(+) + H(+) [RHEA:24384]

Sub-pathway: NAD(+) from deamido-NAD(+) (ammonia route)
Step 1 of 1: NAD(+) synthase (EC 6.3.1.5). Genes: nadE (BC793_13546, A0A316EKQ1)
  deamido-NAD(+) + NH4(+) + ATP = AMP + diphosphate + NAD(+) + H(+) [RHEA:21188]

Pathway: NAD(+) biosynthesis (cofactor biosynthesis) in Actinoplanes xinjiangensis.
